Reactions with no subsystem in Kluyveromyces marxianus (part 5 of 17)
Subsystem of ecModel_batch (Yeast-Species-GEMs, ec_Kluyveromyces_marxianus_GEM), a genome-scale metabolic model of Kluyveromyces marxianus. It holds 3332 reactions and 596 genes.

- ATP + H+ + (R)-Lipoate -> diphosphate + Lipoyl-AMP in the cytoplasm. Putative lipoate-protein ligase A (EC 6.3.1.20) (Altered inheritance rate of mitochondria protein 22), encoded by AIM22.
- ATP + (R)-Lipoate + Apoprotein -> AMP + diphosphate + Protein N6-(lipoyl)lysine in the cytoplasm. [lipoyl-carrier protein]-L-lysine:lipoate ligase (AMP-forming) (EC 6.3.1.20), encoded by AIM22.
- ammonium + ATP + Peptide diphthine -> AMP + diphosphate + H+ + Peptide diphthamide in the cytoplasm. diphthine:ammonia ligase (AMP-forming) (EC 6.3.1.14), encoded by DPH6.
- ATP + beta-D-Fructose 6-phosphate -> ADP + beta-D-fructose 2,6-bisphosphate + H+ in the cytoplasm. ATP:D-fructose-6-phosphate 2-phosphotransferase (EC 2.7.1.105, 3.1.3.46), encoded by YLR345W.
- H2O + 1-oleoyl-sn-glycerol -> glycerol + H+ + oleate in the cytoplasm. Putative esterase YMR210W (EC 3.1.1.-), encoded by MGL2.
- glycerol [cytoplasm] -> glycerol [extracellular]. glycerol transport via channel, encoded by AQY3 or FPS1.
- glycerol [extracellular] + H+ [extracellular] -> glycerol [cytoplasm] + H+ [cytoplasm]. glycerol transport, encoded by STL1 or GUP1 or GUP2.
- glycerol [cytoplasm] -> glycerol [lipid particle]. glycerol transport, lipid particle-cytoplasm (reversible), no gene assigned.
- glycerol [lipid particle] -> glycerol [cytoplasm]. glycerol transport, lipid particle-cytoplasm, no gene assigned.
- oleate -> 0.281459 fatty acid backbone + 0.282467 C18:1 chain in the cytoplasm. oleate [cytoplasm] SLIME rxn, no gene assigned.
- 0.00403698 1-phosphatidyl-1D-myo-inositol backbone + 0.0155297 ergosterol + 0.00397593 ergosterol ester backbone + 0.00086467 fatty acid backbone + 0.00347644 phosphatidyl-L-serine backbone + 0.0150624 phosphatidylcholine backbone + 0.00404808 phosphatidylethanolamine backbone + 0.0040059 triglyceride backbone -> lipid backbone in the cytoplasm. lipid backbone pseudoreaction, no gene assigned.
- oleate [cytoplasm] -> oleate [peroxisome]. octadecenoate (n-C18:1) transport, cytoplasm-peroxisome, encoded by PXA2 and PXA1.
- oleate [peroxisome] -> oleate [cytoplasm]. octadecenoate (n-C18:1) transport, cytoplasm-peroxisome (reversible), encoded by PXA2 and PXA1.
- oleate [cytoplasm] -> oleate [endoplasmic reticulum membrane]. oleate transport, cytoplasm-ER membrane, no gene assigned.
- oleate [endoplasmic reticulum membrane] -> oleate [cytoplasm]. oleate transport, cytoplasm-ER membrane (reversible), no gene assigned.
- oleate [cytoplasm] -> oleate [lipid particle]. octadecenoate (n-C18:1) transport, cytoplasm-lipid particle, no gene assigned.
- oleate [lipid particle] -> oleate [cytoplasm]. octadecenoate (n-C18:1) transport, cytoplasm-lipid particle (reversible), no gene assigned.
- oleate [cytoplasm] -> oleate [mitochondrion]. oleate transport, no gene assigned.
- oleate [mitochondrion] -> oleate [cytoplasm]. oleate transport (reversible), no gene assigned.
- oleate [cytoplasm] -> oleate [extracellular]. octadecenoate (n-C18:1) transport (reversible), no gene assigned.
- oleate [extracellular] -> oleate [cytoplasm]. octadecenoate (n-C18:1) transport, no gene assigned.
- oleate [cytoplasm] -> oleate [cell envelope]. oleate transport, cell envelope-cytoplasm (reversible), no gene assigned.
- oleate [cell envelope] -> oleate [cytoplasm]. oleate transport, cell envelope-cytoplasm, no gene assigned.
- S-sulfanyl-[L-cysteine desulfurase] + [disordered-form [Fe-S] cluster scaffold protein] -> S-sulfanyl-[cysteine desulfurase]-[disordered-form scaffold protein] complex in the mitochondrion. Iron sulfur cluster assembly protein 2, mitochondrial (Iron sulfur cluster scaffold protein 2), encoded by ISU2 or ISU1.
- H2O + alpha-maltotriose -> D-glucose + maltose in the extracellular. Maltodextrin glucosidase (maltotriose) (EC 3.2.1.20), no gene assigned.
- D-fructose + D-glucose -> H2O + turanose in the extracellular. alpha-glucosidase (reversible) (EC 3.2.1.20), no gene assigned.
- H2O + turanose -> D-fructose + D-glucose in the extracellular. alpha-glucosidase (EC 3.2.1.20), no gene assigned.
- H+ [extracellular] + maltose [extracellular] -> H+ [cytoplasm] + maltose [cytoplasm]. maltose transport, encoded by MAL31 or MAL11 or MPH3.
- 2 H+ [extracellular] + diphosphate [extracellular] -> diphosphate [cytoplasm] + 2 H+ [cytoplasm]. Pyrophosphate transport in via proton symport, no gene assigned.
- H+ [extracellular] + AMP [extracellular] -> AMP [cytoplasm] + H+ [cytoplasm]. AMP transport in/out via proton symport, no gene assigned.
- H+ [extracellular] + CMP [extracellular] -> CMP [cytoplasm] + H+ [cytoplasm]. CMP transport in/out via proton symport, no gene assigned.
- H+ + phenylacetic acid -> 4-hydroxyphenyl acetate in the cytoplasm. R06790, no gene assigned.
- 3-methyl-2-oxobutanoate -> 3-hydroxy-3-methyl-2-oxobutanoate in the cytoplasm. Dihydroxy-acid dehydratase, mitochondrial, no gene assigned.
- NADPH + 2-acetyllactic acid -> H+ + NADP(+) + 3-hydroxy-3-methyl-2-oxobutanoate in the cytoplasm. Ketol-acid reductoisomerase, mitochondrial, no gene assigned.
- H2O + stachyose -> D-galactose + raffinose in the cytoplasm. a-galactosidase (stachyose) (EC 3.2.1.22), no gene assigned.
- D-galactose [cytoplasm] -> D-galactose [vacuole]. Probable metabolite transport protein YBR241C, encoded by YBR241C.
- D-galactose [vacuole] -> D-galactose [cytoplasm]. Probable metabolite transport protein YBR241C (reversible), encoded by YBR241C.
- D-galactose + D-glucose -> H2O + lactose in the cytoplasm. Lactose galactohydrolase (EC 3.2.1.108, 3.2.1.23), encoded by W0TB61_KLUMD.
- H2O + lactose -> D-galactose + alpha-D-Glucose in the cytoplasm. Lactose galactohydrolase (EC 3.2.1.108, 3.2.1.23), encoded by W0TB61_KLUMD.
- D-galactose + alpha-D-Glucose -> H2O + lactose in the cytoplasm. Lactose galactohydrolase (reversible) (EC 3.2.1.108, 3.2.1.23), encoded by W0TB61_KLUMD.
- D-glucose + alpha-D-Glucose -> H2O + Isomaltose in the cytoplasm. Isomaltose 6-alpha-D-glucanohydrolase (reversible) (EC 3.2.1.10), encoded by IMA2.
- H2O + Isomaltose -> D-glucose + alpha-D-Glucose in the cytoplasm. Isomaltose 6-alpha-D-glucanohydrolase (EC 3.2.1.10), encoded by IMA2.
- D-glucose [cytoplasm] -> D-glucose [vacuole]. glucose transport, vacuolar, encoded by YBR241C.
- D-glucose [vacuole] -> D-glucose [cytoplasm]. glucose transport, vacuolar (reversible), encoded by YBR241C.
- D-fructose + D-glucose -> H2O + sucrose in the cytoplasm. sucrose glucohydrolase (reversible) (EC 3.2.1.10), encoded by IMA2.
- H2O + sucrose -> D-fructose + D-glucose in the cytoplasm. sucrose glucohydrolase (EC 3.2.1.10), encoded by IMA2.
- D-fructose [cytoplasm] -> D-fructose [vacuole]. Probable metabolite transport protein YBR241C, encoded by YBR241C.
- D-fructose [vacuole] -> D-fructose [cytoplasm]. Probable metabolite transport protein YBR241C (reversible), encoded by YBR241C.
- D-fructose + H+ + NADH -> NAD + Mannitol in the cytoplasm. D-Mannitol:NAD+ 2-oxidoreductase (reversible) (EC 1.1.1.-), encoded by DSF1 or W0T431_KLUMD or W0T4T2_KLUMD.
- NAD + Mannitol -> D-fructose + H+ + NADH in the cytoplasm. D-Mannitol:NAD+ 2-oxidoreductase (EC 1.1.1.-), encoded by DSF1 or W0T431_KLUMD or W0T4T2_KLUMD.
- 2 D-glucose -> 2 H2O + Dextrin in the cytoplasm. Dextrin 6-alpha-D-glucanohydrolase (reversible) (EC 3.2.1.10), encoded by IMA2.
- 2 H2O + Dextrin -> 2 D-glucose in the cytoplasm. Dextrin 6-alpha-D-glucanohydrolase (EC 3.2.1.10), encoded by IMA2.
- D-glucose + methanol -> H2O + methyl alpha-D-glucopyranoside in the cytoplasm. beta-glucosidase (methyl-alpha-D-glucoside) (reversible) (EC 3.2.1.21), no gene assigned.
- H2O + methyl alpha-D-glucopyranoside -> D-glucose + methanol in the cytoplasm. beta-glucosidase (methyl-alpha-D-glucoside) (EC 3.2.1.21), no gene assigned.
- ATP + D-glucose + 4.9781e-06 prot_W0T3P9 -> ADP + D-glucose 6-phosphate in the cytoplasm. ATP:D-glucose 6-phosphotransferase (No1), encoded by EMI2.
- D-glucose 6-phosphate [cytoplasm] -> D-glucose 6-phosphate [extracellular]. D-glucose 6-phosphate transport (reversible), no gene assigned.
- D-glucose 6-phosphate [extracellular] -> D-glucose 6-phosphate [cytoplasm]. D-glucose 6-phosphate transport, no gene assigned.
- methanol [cytoplasm] -> methanol [extracellular]. Methanol diffusion, no gene assigned.
- H+ [cytoplasm] + methyl alpha-D-glucopyranoside [cytoplasm] -> H+ [extracellular] + methyl alpha-D-glucopyranoside [extracellular]. alpha-Methyl-D-glucoside transport via proton symport (reversible), no gene assigned.
- H+ [extracellular] + methyl alpha-D-glucopyranoside [extracellular] -> H+ [cytoplasm] + methyl alpha-D-glucopyranoside [cytoplasm]. alpha-Methyl-D-glucoside transport via proton symport, no gene assigned.
- sucrose + stachyose -> 2 raffinose in the cytoplasm. stachyose synthase (EC 2.4.1.-), no gene assigned.
- 2 alpha-D-Glucose -> H2O + Starch in the cytoplasm. Oligo-1,6-glucosidase IMA2 (EC 3.2.1.10) (Alpha-glucosidase) (Isomaltase 2) (reversible), encoded by IMA2.
- H2O + Starch -> 2 alpha-D-Glucose in the cytoplasm. Oligo-1,6-glucosidase IMA2 (EC 3.2.1.10) (Alpha-glucosidase) (Isomaltase 2), encoded by IMA2.
- phosphate [cytoplasm] -> phosphate [Golgi]. phosphate transport, no gene assigned.
- UDP [cytoplasm] -> UDP [Golgi]. UDP transport, no gene assigned.
- UDP [cytoplasm] -> UDP [nucleus]. UDP transport, no gene assigned.
- ATP [cytoplasm] + ADP [vacuole] -> ADP [cytoplasm] + ATP [vacuole]. ATP transport (EC 2.7.4.6), no gene assigned.
- ATP [cytoplasm] + ADP [endoplasmic reticulum membrane] -> ADP [cytoplasm] + ATP [endoplasmic reticulum membrane]. ATP transport (EC 2.7.4.6), no gene assigned.
- H2O + agmatine -> putrescine + urea in the cytoplasm. Agmatine amidinohydrolase (EC 3.5.3.11), encoded by W0TI98_KLUMD or W0TBJ8_KLUMD.
- H+ [vacuole] + putrescine [cytoplasm] -> H+ [cytoplasm] + putrescine [vacuole]. putrescine transport, encoded by TPO1 or TPO4.
- H+ [cytoplasm] + putrescine [vacuole] -> H+ [vacuole] + putrescine [cytoplasm]. putrescine transport (reversible), encoded by TPO1 or TPO4.
- H+ [extracellular] + putrescine [cytoplasm] -> H+ [cytoplasm] + putrescine [extracellular]. putrescine transport (reversible), encoded by TPO1 or TPO4.
- H+ [cytoplasm] + putrescine [extracellular] -> H+ [extracellular] + putrescine [cytoplasm]. putrescine transport, encoded by TPO1 or TPO4.
- urea -> H2O + Cyanamide in the cytoplasm. urea hydro-lyase (cyanamide-forming) (EC 4.2.1.69), encoded by DDI2.
- H2O + Cyanamide -> urea in the cytoplasm. urea hydro-lyase (cyanamide-forming) (reversible) (EC 4.2.1.69), encoded by DDI2.
- 2 H+ + H2O + urea -> 2 ammonium + CO2 in the cytoplasm. Urea amidohydrolase (EC 3.5.1.5), no gene assigned.
- 2 H+ [cytoplasm] + urea [cytoplasm] -> 2 H+ [extracellular] + urea [extracellular]. urea transport (reversible), encoded by DUR3.
- 2 H+ [extracellular] + urea [extracellular] -> 2 H+ [cytoplasm] + urea [cytoplasm]. urea transport, encoded by DUR3.
- H2O + estrone 3-sulfate -> H+ + sulphate + estrone in the cytoplasm. Estrone 3-sulfate sulfohydrolase (EC 3.1.6.1, 3.1.6.2), encoded by W0TI47_KLUMD.
- H2O + oxygen + sarcosine -> formaldehyde + hydrogen peroxide + L-glycine in the cytoplasm. sarcosine:oxygen oxidoreductase (demethylating) (EC 1.5.3.1), encoded by W0TAQ2_KLUMD.
- H2O + oxygen + D-aspartate -> ammonium + hydrogen peroxide + oxaloacetate in the cytoplasm. D-Aspartate:oxygen oxidoreductase (deaminating) (EC 1.4.3.1, 1.4.3.15), encoded by W0T957_KLUMD.
- H2O + 4-carboxylatomethylenebut-2-en-4-olide -> H+ + maleylacetate in the cytoplasm. 4-Carboxymethylenebut-2-en-4-olide lactonohydrolase (EC 3.1.1.45), no gene assigned.
- H2O + trans-4-carboxymethylenebut-2-en-4-olide -> H+ + maleylacetate in the cytoplasm. 4-carboxymethylenebut-2-en-4-olide lactonohydrolase (EC 3.1.1.45), no gene assigned.
- 4-guanidinobutanoic acid + H2O -> gamma-aminobutyrate + urea in the cytoplasm. 4-Guanidinobutanoate amidinohydrolase (EC 3.5.3.7), encoded by W0TI98_KLUMD or W0TBJ8_KLUMD.
- ATP [cytoplasm] + glutathione [extracellular] + H2O [cytoplasm] -> ADP [cytoplasm] + glutathione [cytoplasm] + H+ [cytoplasm] + phosphate [cytoplasm]. MNXR100447, encoded by STE6.
- oxygen + 3-dimethylallyl-4-hydroxyphenylpyruvate -> CO2 + 3-Dimethylallyl-4-hydroxymandelic acid in the cytoplasm. R06758, encoded by W0T9B3_KLUMD.
- FADH2 + acryloyl-CoA -> FAD + H+ + propionyl-CoA in the cytoplasm. MNXR103101 (EC 1.3.8.7), encoded by W0TDA3_KLUMD.
- 2-(carboxymethyl)-5-oxo-2,5-dihydro-2-furoate -> H+ + 3-carboxy-cis,cis-muconate in the cytoplasm. 2-Carboxy-2,5-dihydro-5-oxofuran-2-acetate lyase (decyclizing) (EC 5.5.1.2), no gene assigned.
- 3-dehydro-4-methylzymosterol + H+ + NADPH -> 4alpha-methylzymosterol + NADP(+) in the cytoplasm. C-3 sterol keto reductase (4-methylzymosterol) (EC 1.1.1.270), no gene assigned.
- H+ + NADPH + zymosterol intermediate 2 -> NADP(+) + zymosterol in the cytoplasm. C-3 sterol keto reductase (zymosterol) (EC 1.1.1.270), no gene assigned.
- zymosterol [cytoplasm] -> zymosterol [endoplasmic reticulum membrane]. zymosterol transport, cytoplasm-ER membrane, no gene assigned.
- zymosterol [endoplasmic reticulum membrane] -> zymosterol [lipid particle]. zymosterol transport, ER membrane-lipid particle, no gene assigned.
- zymosterol [lipid particle] -> zymosterol [endoplasmic reticulum membrane]. zymosterol transport, ER membrane-lipid particle (reversible), no gene assigned.
- zymosterol [endoplasmic reticulum membrane] -> zymosterol [cytoplasm]. zymosterol transport, cytoplasm-ER membrane (reversible), no gene assigned.
- zymosterol [cytoplasm] -> zymosterol [cell envelope]. zymosterol transport (reversible), encoded by PDR11 or AUS1.
- zymosterol [cell envelope] -> zymosterol [cytoplasm]. zymosterol transport, encoded by PDR11 or AUS1.
- zymosterol [cell envelope] -> zymosterol [extracellular]. zymosterol transport (reversible), encoded by PDR11 or AUS1.
- zymosterol [extracellular] -> zymosterol [cell envelope]. zymosterol transport, encoded by PDR11 or AUS1.
- ADP [mitochondrion] + 3 H+ [cytoplasm] + phosphate [mitochondrion] -> ATP [mitochondrion] + 2 H+ [mitochondrion] + H2O [mitochondrion]. ATP synthase (EC 3.6.3.14), no gene assigned.
- ADP [mitochondrion] + ATP [cytoplasm] -> ADP [cytoplasm] + ATP [mitochondrion]. ADP/ATP transporter (reversible), encoded by PET9 or AAC3.
- ammonium [cytoplasm] -> ammonium [extracellular]. ammonia transport (reversible), encoded by ATO3 or MEP1 or MEP2 or MEP3.
- H+ [cytoplasm] + phosphate [cytoplasm] -> H+ [extracellular] + phosphate [extracellular]. phosphate transport (reversible), encoded by PHO89 or PHO87 or PHO90 or PHO84 or PHO91.
- H+ [cytoplasm] + sodium [extracellular] -> H+ [extracellular] + sodium [cytoplasm]. sodium proton antiporter (reversible), encoded by NHX1 or NHA1.
- H2O [cytoplasm] -> H2O [extracellular]. water diffusion (reversible), encoded by AQY1.
- ADP [nucleus] -> ADP [cytoplasm]. ADP transport (reversible), no gene assigned.
- ADP [endoplasmic reticulum] -> ADP [cytoplasm]. ADP transport (reversible), no gene assigned.
- AMP [cytoplasm] -> AMP [nucleus]. AMP transport (reversible), no gene assigned.
- ATP [nucleus] -> ATP [cytoplasm]. ATP diffusion (reversible), no gene assigned.
- ATP [endoplasmic reticulum] -> ATP [cytoplasm]. ATP transport (reversible), no gene assigned.
- CO2 [endoplasmic reticulum] -> CO2 [cytoplasm]. CO2 transport (reversible), no gene assigned.
- CO2 [cytoplasm] -> CO2 [nucleus]. CO2 transport (reversible), no gene assigned.
- CO2 [peroxisome] -> CO2 [cytoplasm]. CO2 transport (reversible), no gene assigned.
- CO2 [mitochondrion] -> CO2 [cytoplasm]. CO2 transport (reversible), no gene assigned.
- CO2 [extracellular] -> CO2 [cytoplasm]. CO2 transport (reversible), no gene assigned.
- CoA [endoplasmic reticulum] -> CoA [cytoplasm]. coenzyme A transport (reversible), no gene assigned.
- CoA [nucleus] -> CoA [cytoplasm]. coenzyme A transport (reversible), no gene assigned.
- CoA [cytoplasm] -> CoA [peroxisome]. coenzyme A transport (reversible), no gene assigned.
- diphosphate [peroxisome] -> diphosphate [cytoplasm]. diphosphate transport (reversible), no gene assigned.
- GDP [cytoplasm] -> GDP [Golgi]. GDP transport (reversible), no gene assigned.
- GDP [nucleus] -> GDP [cytoplasm]. GDP transport (reversible), no gene assigned.
- H+ [endoplasmic reticulum] -> H+ [cytoplasm]. H+ diffusion (reversible), no gene assigned.
- H+ [Golgi] -> H+ [cytoplasm]. H+ diffusion (reversible), no gene assigned.
- H+ [lipid particle] -> H+ [cytoplasm]. H+ diffusion (reversible), no gene assigned.
- H+ [nucleus] -> H+ [cytoplasm]. H+ diffusion (reversible), no gene assigned.
- H+ [peroxisome] -> H+ [cytoplasm]. H+ diffusion (reversible), no gene assigned.
- H+ [vacuole] -> H+ [cytoplasm]. H+ diffusion (reversible), no gene assigned.
- hydrogen peroxide [nucleus] -> hydrogen peroxide [cytoplasm]. hydrogen peroxide transport (reversible), no gene assigned.
- NADPH [endoplasmic reticulum] -> NADPH [cytoplasm]. NADPH transport (reversible), no gene assigned.
- ammonium [mitochondrion] -> ammonium [cytoplasm]. NH3 transport (reversible), no gene assigned.
- oxygen [endoplasmic reticulum] -> oxygen [cytoplasm]. O2 transport (reversible), no gene assigned.
- oxygen [mitochondrion] -> oxygen [cytoplasm]. O2 transport (reversible), no gene assigned.
- oxygen [cytoplasm] -> oxygen [extracellular]. O2 transport (reversible), no gene assigned.
- oxygen [peroxisome] -> oxygen [cytoplasm]. O2 transport (reversible), no gene assigned.
- phosphate [vacuole] -> phosphate [cytoplasm]. phosphate transport (reversible), encoded by PHO91.
- diphosphate [mitochondrion] -> diphosphate [cytoplasm]. pyrophosphate transport (reversible), no gene assigned.
- H2O [endoplasmic reticulum] -> H2O [cytoplasm]. water diffusion (reversible), encoded by AQY1.
- H2O [Golgi] -> H2O [cytoplasm]. water diffusion (reversible), no gene assigned.
- H2O [mitochondrion] -> H2O [cytoplasm]. water diffusion (reversible), no gene assigned.
- H2O [nucleus] -> H2O [cytoplasm]. water diffusion (reversible), no gene assigned.
- H2O [peroxisome] -> H2O [cytoplasm]. water diffusion (reversible), no gene assigned.
- H2O [vacuole] -> H2O [cytoplasm]. water diffusion (reversible), no gene assigned.
- CoA [lipid particle] -> CoA [cytoplasm]. coenzyme A: cytoplasm to LP (reversible), no gene assigned.
- H+ [endoplasmic reticulum membrane] -> H+ [cytoplasm]. H+ transport, cytoplasm-ER membrane (reversible), no gene assigned.
- H2O [endoplasmic reticulum membrane] -> H2O [cytoplasm]. H2O transport, cytoplasm-ER membrane (reversible), encoded by AQY1.
- CO2 [endoplasmic reticulum membrane] -> CO2 [cytoplasm]. CO2 transport, cytoplasm-ER membrane (reversible), no gene assigned.
- CoA [endoplasmic reticulum membrane] -> CoA [cytoplasm]. coenzyme A transport, cytoplasm-ER membrane (reversible), no gene assigned.
- NADPH [endoplasmic reticulum membrane] -> NADPH [cytoplasm]. NADPH transport, cytoplasm-ER membrane (reversible), no gene assigned.
- oxygen [endoplasmic reticulum membrane] -> oxygen [cytoplasm]. O2 transport, cytoplasm-ER membrane (reversible), no gene assigned.
- NADH [endoplasmic reticulum membrane] -> NADH [cytoplasm]. NADH transport, cytoplasm-ER membrane (reversible), no gene assigned.
- NAD [endoplasmic reticulum membrane] -> NAD [cytoplasm]. NAD transport, cytoplasm-ER membrane (reversible), no gene assigned.
- diphosphate [endoplasmic reticulum membrane] -> diphosphate [cytoplasm]. diphosphate transport, cytoplasm-ER membrane (reversible), no gene assigned.
- phosphate [endoplasmic reticulum membrane] -> phosphate [cytoplasm]. phosphate transport, cytoplasm-ER membrane (reversible), no gene assigned.
- CMP [endoplasmic reticulum membrane] -> CMP [cytoplasm]. CMP transport, cytoplasm-ER membrane (reversible), no gene assigned.
- ATP [endoplasmic reticulum membrane] -> ATP [cytoplasm]. ATP transport, cytoplasm-ER membrane (reversible), no gene assigned.
- AMP [endoplasmic reticulum membrane] -> AMP [cytoplasm]. AMP transport, cytoplasm-ER membrane (reversible), no gene assigned.
- NADPH [lipid particle] -> NADPH [cytoplasm]. NADPH transport, cytoplasm-lipid particle (reversible), no gene assigned.
- ATP [lipid particle] -> ATP [cytoplasm]. ATP transport, cytoplasm-lipid particle (reversible), no gene assigned.
- AMP [lipid particle] -> AMP [cytoplasm]. AMP transport, cytoplasm-lipid particle (reversible), no gene assigned.
- diphosphate [lipid particle] -> diphosphate [cytoplasm]. diphosphate transport, cytoplasm-lipid particle (reversible), no gene assigned.
- H2O [lipid particle] -> H2O [cytoplasm]. H2O transport, cytoplasm-lipid particle (reversible), no gene assigned.
- ATP [cell envelope] -> ATP [cytoplasm]. ATP transport, cytoplasm-cell envelope (reversible), no gene assigned.
- ADP [cell envelope] -> ADP [cytoplasm]. ADP transport, cytoplasm-cell envelope (reversible), no gene assigned.
- H+ [cell envelope] -> H+ [cytoplasm]. H+ transport, cytoplasm-cell envelope (reversible), no gene assigned.
- H2O [cell envelope] -> H2O [cytoplasm]. H2O transport, cytoplasm-cell envelope (reversible), encoded by AQY1.
- phosphate [cell envelope] -> phosphate [cytoplasm]. phosphate transport, cytoplasm-cell envelope (reversible), encoded by PHO87 or PHO90 or PHO84.
- H2O [vacuolar membrane] -> H2O [cytoplasm]. H2O transport, cytoplasm-vacuolar membrane (reversible), no gene assigned.
- phosphate [vacuolar membrane] -> phosphate [cytoplasm]. phosphate transport, cytoplasm-vacuolar membrane (reversible), encoded by PHO91.
- H+ [vacuolar membrane] -> H+ [cytoplasm]. H+ transport, cytoplasm-vacuolar membrane (reversible), no gene assigned.
- ATP [vacuolar membrane] -> ATP [cytoplasm]. ATP transport, cytoplasm-vacuolar membrane (reversible), no gene assigned.
- ADP [vacuolar membrane] -> ADP [cytoplasm]. ADP transport, cytoplasm-vacuolar membrane (reversible), no gene assigned.
- CO2 [vacuolar membrane] -> CO2 [cytoplasm]. carbon dioxide transport, cytoplasm-vacuolar membrane (reversible), no gene assigned.
- H2O [Golgi membrane] -> H2O [cytoplasm]. H2O transport, cytoplasm-Golgi membrane (reversible), no gene assigned.
- phosphate [Golgi membrane] -> phosphate [cytoplasm]. phosphate transport, cytoplasm-Golgi membrane (reversible), no gene assigned.
- H+ [Golgi membrane] -> H+ [cytoplasm]. H+ transport, cytoplasm-Golgi membrane (reversible), no gene assigned.
- CO2 [Golgi membrane] -> CO2 [cytoplasm]. carbon dioxide transport, cytoplasm-Golgi membrane (reversible), no gene assigned.
- ATP [Golgi membrane] -> ATP [cytoplasm]. ATP transport, cytoplasm-Golgi membrane (reversible), no gene assigned.
- ADP [Golgi membrane] -> ADP [cytoplasm]. ADP transport, cytoplasm-Golgi membrane (reversible), no gene assigned.
- H2O [mitochondrial membrane] -> H2O [cytoplasm]. H2O transport, cytoplasm-mitochondrial membrane (reversible), no gene assigned.
- CO2 [mitochondrial membrane] -> CO2 [cytoplasm]. carbon dioxide transport, cytoplasm-mitochondrial membrane (reversible), no gene assigned.
- CoA [cytoplasm] -> CoA [mitochondrial membrane]. coenzyme A transport, mitochondrial membrane-cytoplasm (reversible), encoded by LEU5.
- H+ [mitochondrial membrane] -> H+ [mitochondrion]. H+ transport, mitochondrion-mitochondrial membrane (reversible), no gene assigned.
- CMP [mitochondrial membrane] -> CMP [mitochondrion]. CMP transport, mitochondrion-mitochondrial membrane (reversible), encoded by RIM2.
- phosphate [mitochondrial membrane] -> phosphate [mitochondrion]. phosphate transport, mitochondrion-mitochondrial membrane (reversible), encoded by MIR1.
- diphosphate [mitochondrial membrane] -> diphosphate [mitochondrion]. diphosphate transport, mitochondrion-mitochondrial membrane (reversible), no gene assigned.
- diphosphate [cytoplasm] + 2 H+ [cytoplasm] -> 2 H+ [extracellular] + diphosphate [extracellular]. Pyrophosphate transport in via proton symport (reversible), no gene assigned.
- AMP [cytoplasm] + H+ [cytoplasm] -> H+ [extracellular] + AMP [extracellular]. AMP transport in/out via proton symport (reversible), no gene assigned.
- CMP [cytoplasm] + H+ [cytoplasm] -> H+ [extracellular] + CMP [extracellular]. CMP transport in/out via proton symport (reversible), no gene assigned.
- phosphate [Golgi] -> phosphate [cytoplasm]. phosphate transport (reversible), no gene assigned.
- UDP [Golgi] -> UDP [cytoplasm]. UDP transport (reversible), no gene assigned.
- UDP [nucleus] -> UDP [cytoplasm]. UDP transport (reversible), no gene assigned.
- ADP [cytoplasm] + ATP [vacuole] -> ATP [cytoplasm] + ADP [vacuole]. ATP transport (reversible) (EC 2.7.4.6), no gene assigned.
- ADP [cytoplasm] + ATP [endoplasmic reticulum membrane] -> ATP [cytoplasm] + ADP [endoplasmic reticulum membrane]. ATP transport (reversible) (EC 2.7.4.6), no gene assigned.
- 2 ammonium + CO2 -> 2 H+ + H2O + urea in the cytoplasm. Urea amidohydrolase (reversible) (EC 3.5.1.5), no gene assigned.
- heme o + NADH + oxygen -> pmet_r_0530 in the mitochondrion. heme O monooxygenase (arm), encoded by COX15 or (ARH1 and YAH1).
- pmet_r_0530 [mitochondrion] + 1.0851e-05 prot_W0T6R0 [cytoplasm] -> H2O [mitochondrion] + heme a [mitochondrion] + NAD [mitochondrion]. heme O monooxygenase (No1), encoded by COX15.
- heme a [mitochondrion] -> heme a [cytoplasm]. heme a transport, no gene assigned.
- heme a [cytoplasm] -> heme a [mitochondrion]. heme a transport (reversible), no gene assigned.
- 1.0851e-05 prot_W0T878 [cytoplasm] + 1.0851e-05 prot_W0T8B4 [cytoplasm] + pmet_r_0530 [mitochondrion] -> H2O [mitochondrion] + heme a [mitochondrion] + NAD [mitochondrion]. heme O monooxygenase (No2), encoded by ARH1 and YAH1.
- H+ + 2 phosphate -> pmet_r_4333_REV in the cytoplasm. Polyphosphate phosphohydrolase (reversible) (arm), encoded by PPX1 or PPN1.
- 1.8057e-09 prot_W0TA54 + pmet_r_4333_REV -> H2O + polyphosphate in the cytoplasm. Polyphosphate phosphohydrolase (reversible) (No1), encoded by PPX1.
- H2O + polyphosphate -> pmet_r_4333 in the cytoplasm. Polyphosphate phosphohydrolase (arm), encoded by PPX1 or PPN1.
- pmet_r_4333 + 1.8057e-09 prot_W0TA54 -> H+ + 2 phosphate in the cytoplasm. Polyphosphate phosphohydrolase (No1), encoded by PPX1.
- pmet_r_4333 + 1.8057e-09 prot_W0TEQ7 -> H+ + 2 phosphate in the cytoplasm. Polyphosphate phosphohydrolase (No2), encoded by PPN1.
- 1.8057e-09 prot_W0TEQ7 + pmet_r_4333_REV -> H2O + polyphosphate in the cytoplasm. Polyphosphate phosphohydrolase (reversible) (No2), encoded by PPN1.
- 52.5856 prot_pool -> prot_W0T2F2 in the cytoplasm. draw_prot_W0T2F2, encoded by COQ6.
- 11.5651 prot_pool -> prot_W0T2N8 in the cytoplasm. draw_prot_W0T2N8, encoded by GRX2.
- 30.8773 prot_pool -> prot_W0T2P1 in the cytoplasm. draw_prot_W0T2P1, encoded by NNT1.
- 71.2297 prot_pool -> prot_W0T2S9 in the cytoplasm. draw_prot_W0T2S9, encoded by PLB2.
- 37.5296 prot_pool -> prot_W0T302 in the cytoplasm. draw_prot_W0T302, encoded by COQ3.
- 128.859 prot_pool -> prot_W0T3B0 in the cytoplasm. draw_prot_W0T3B0, encoded by PYC2.
- 56.4674 prot_pool -> prot_W0T3E2 in the cytoplasm. draw_prot_W0T3E2, encoded by ADE4.
- 49.8941 prot_pool -> prot_W0T3G4 in the cytoplasm. draw_prot_W0T3G4, encoded by ERG8.
- 44.4443 prot_pool -> prot_W0T3H5 in the cytoplasm. draw_prot_W0T3H5, encoded by PGK1.
- 82.2998 prot_pool -> prot_W0T3M6 in the cytoplasm. draw_prot_W0T3M6, encoded by SET2.
- 53.7457 prot_pool -> prot_W0T3P9 in the cytoplasm. draw_prot_W0T3P9, encoded by EMI2.
- 137.919 prot_pool -> prot_W0T3U2 in the cytoplasm. draw_prot_W0T3U2, encoded by ATG26.
- 53.4295 prot_pool -> prot_W0T3V9 in the cytoplasm. draw_prot_W0T3V9, encoded by GND2.
- 50.846 prot_pool -> prot_W0T3Y2 in the cytoplasm. draw_prot_W0T3Y2, encoded by HER2.
- 68.2261 prot_pool -> prot_W0T3Z8 in the cytoplasm. draw_prot_W0T3Z8, encoded by TGL3.
- 134.603 prot_pool -> prot_W0T427 in the cytoplasm. draw_prot_W0T427, encoded by SPF1.
- ATP [cytoplasm] + H2O [cytoplasm] + Mn(2+) [cytoplasm] + 7.8468e-07 prot_W0T427 [cytoplasm] -> ADP [cytoplasm] + H+ [cytoplasm] + phosphate [cytoplasm] + Mn(2+) [endoplasmic reticulum]. Manganese-transporting ATPase 1 (EC 3.6.3.-) (No1), encoded by SPF1.
- ADP [cytoplasm] + H+ [cytoplasm] + phosphate [cytoplasm] + Mn(2+) [endoplasmic reticulum] + 2.8842e-07 prot_W0T427 [cytoplasm] -> ATP [cytoplasm] + H2O [cytoplasm] + Mn(2+) [cytoplasm]. Manganese-transporting ATPase 1 (EC 3.6.3.-) (reversible) (No1), encoded by SPF1.
- H+ [cytoplasm] + Mn(2+) [cytoplasm] -> H+ [extracellular] + Mn(2+) [extracellular]. Mn(2+) transport (reversible), encoded by HIP1.
- H+ [extracellular] + Mn(2+) [extracellular] -> H+ [cytoplasm] + Mn(2+) [cytoplasm]. Mn(2+) transport, encoded by HIP1.
- 42.3166 prot_pool -> prot_W0T4F1 in the cytoplasm. draw_prot_W0T4F1, encoded by SAM2.
- 16.9683 prot_pool -> prot_W0T4F5 in the cytoplasm. draw_prot_W0T4F5, encoded by YNK1.
- 45.7989 prot_pool -> prot_W0T4J0 in the cytoplasm. draw_prot_W0T4J0, encoded by LSC2.
- 107.762 prot_pool -> prot_W0T4J4 in the cytoplasm. draw_prot_W0T4J4, encoded by PFK1.
- 125.655 prot_pool -> prot_W0T4J6 in the cytoplasm. draw_prot_W0T4J6, encoded by TSL1.
- 40.3759 prot_pool -> prot_W0T4N5 in the cytoplasm. draw_prot_W0T4N5, encoded by ELO2.
- 61.5907 prot_pool -> prot_W0T4R5 in the cytoplasm. draw_prot_W0T4R5, encoded by PGI1.
- 38.6642 prot_pool -> prot_W0T4S5 in the cytoplasm. draw_prot_W0T4S5, encoded by HIS2.
- 42.5274 prot_pool -> prot_W0T4T5 in the cytoplasm. draw_prot_W0T4T5, encoded by GPD2.
- 54.9415 prot_pool -> prot_W0T4Z7 in the cytoplasm. draw_prot_W0T4Z7, encoded by OLE1.
- 41.023 prot_pool -> prot_W0T503 in the cytoplasm. draw_prot_W0T503, encoded by COQ2.
- 55.9269 prot_pool -> prot_W0T517 in the cytoplasm. draw_prot_W0T517, encoded by ARO8.
- 34.8433 prot_pool -> prot_W0T534 in the cytoplasm. draw_prot_W0T534, encoded by W0T534_KLUMD.
- H2O + oxygen + urate + 1.5347e-05 prot_W0T534 -> hydrogen peroxide + 5-hydroxyisourate in the cytoplasm. urate:oxygen oxidoreductase (No1), encoded by W0T534_KLUMD.
- H2O + 5-hydroxyisourate + 1.1574e-05 prot_W0TCZ2 -> H+ + 5-hydroxy-2-oxo-4-ureido-2,5-dihydro-1H-imidazole-5-carboxylate in the cytoplasm. 5-hydroxyisourate amidohydrolase (No1), encoded by W0TCZ2_KLUMD.
- 58.4308 prot_pool -> prot_W0T536 in the cytoplasm. draw_prot_W0T536, encoded by SMP3.
- 16.5383 prot_pool -> prot_W0T550 in the cytoplasm. draw_prot_W0T550, encoded by YOR283W.
- 34.713 prot_pool -> prot_W0T570 in the cytoplasm. draw_prot_W0T570, encoded by COQ5.
- 55.3301 prot_pool -> prot_W0T5F5 in the cytoplasm. draw_prot_W0T5F5, encoded by MET7.
- 61.8049 prot_pool -> prot_W0T5G3 in the cytoplasm. draw_prot_W0T5G3, encoded by PGS1.
- 40.4237 prot_pool -> prot_W0T5G4 in the cytoplasm. draw_prot_W0T5G4, encoded by HST2.
- 140.365 prot_pool -> prot_W0T5H5 in the cytoplasm. draw_prot_W0T5H5, encoded by PMC1.
- H2O [vacuole] + Ca(2+) [cytoplasm] + ATP [vacuole] + 7.8468e-07 prot_W0T5H5 [cytoplasm] -> H+ [vacuole] + phosphate [vacuole] + Ca(2+) [vacuole] + ADP [vacuole]. Calcium-transporting ATPase 2 (EC 3.6.3.8) (Vacuolar Ca(2+)-ATPase) (No1), encoded by PMC1.
- 30.3087 prot_pool -> prot_W0T5M1 in the cytoplasm. draw_prot_W0T5M1, encoded by CHO1.
- 41.652 prot_pool -> prot_W0T5N8 in the cytoplasm. draw_prot_W0T5N8, encoded by BAT1.
- 29.2952 prot_pool -> prot_W0T5N9 in the cytoplasm. draw_prot_W0T5N9, encoded by URA3.
- 37.7829 prot_pool -> prot_W0T5P9 in the cytoplasm. draw_prot_W0T5P9, encoded by LDH1.
- 17.9705 prot_pool -> prot_W0T644 in the cytoplasm. draw_prot_W0T644, encoded by RIB4.
- 178.223 prot_pool -> prot_W0T657 in the cytoplasm. draw_prot_W0T657, encoded by DNF3.
- pmet_r_3813 [endoplasmic reticulum membrane] + 1.0288e-10 prot_W0T657 [cytoplasm] -> phosphatidyl-L-serine (1-16:0, 2-16:1) [Golgi membrane]. phosphatidyl-L-serine (1-16:0, 2-16:1) transport, ER membrane-Golgi membrane (No2), encoded by DNF3.
- phosphatidyl-L-serine (1-16:0, 2-16:1) -> pmet_r_3813_REV in the Golgi membrane. phosphatidyl-L-serine (1-16:0, 2-16:1) transport, ER membrane-Golgi membrane (reversible) (arm), encoded by NEO1 or DNF3.
- 1.0288e-10 prot_W0TIS0 [cytoplasm] + pmet_r_3813_REV [Golgi membrane] -> phosphatidyl-L-serine (1-16:0, 2-16:1) [endoplasmic reticulum membrane]. phosphatidyl-L-serine (1-16:0, 2-16:1) transport, ER membrane-Golgi membrane (reversible) (No1), encoded by NEO1.
- phosphatidyl-L-serine (1-16:0, 2-16:1) [endoplasmic reticulum membrane] -> 0.733964 phosphatidyl-L-serine backbone [endoplasmic reticulum membrane] + 0.256429 C16:0 chain [cytoplasm] + 0.254413 C16:1 chain [cytoplasm]. phosphatidyl-L-serine (1-16:0, 2-16:1) [endoplasmic reticulum membrane] SLIME rxn, no gene assigned.
- phosphatidyl-L-serine backbone [endoplasmic reticulum membrane] -> phosphatidyl-L-serine backbone [cytoplasm]. phosphatidyl-L-serine transport, ER membrane-cytoplasm, no gene assigned.
- phosphatidyl-L-serine backbone [cytoplasm] -> phosphatidyl-L-serine backbone [endoplasmic reticulum membrane]. phosphatidyl-L-serine transport, ER membrane-cytoplasm (reversible), no gene assigned.
- phosphatidyl-L-serine (1-16:0, 2-16:1) [endoplasmic reticulum membrane] -> phosphatidyl-L-serine (1-16:0, 2-16:1) [mitochondrial membrane]. phosphatidyl-L-serine (1-16:0, 2-16:1) transport, ER membrane-mitochondrial membrane, no gene assigned.
- phosphatidyl-L-serine (1-16:0, 2-16:1) [mitochondrial membrane] -> phosphatidyl-L-serine (1-16:0, 2-16:1) [endoplasmic reticulum membrane]. phosphatidyl-L-serine (1-16:0, 2-16:1) transport, ER membrane-mitochondrial membrane (reversible), no gene assigned.
- phosphatidyl-L-serine (1-16:0, 2-16:1) [endoplasmic reticulum membrane] -> phosphatidyl-L-serine (1-16:0, 2-16:1) [vacuolar membrane]. phosphatidyl-L-serine (1-16:0, 2-16:1) transport, ER membrane-vacuolar membrane, no gene assigned.
- phosphatidyl-L-serine (1-16:0, 2-16:1) [vacuolar membrane] -> phosphatidyl-L-serine (1-16:0, 2-16:1) [endoplasmic reticulum membrane]. phosphatidyl-L-serine (1-16:0, 2-16:1) transport, ER membrane-vacuolar membrane (reversible), no gene assigned.
- phosphatidyl-L-serine (1-16:0, 2-16:1) -> pmet_r_3813 in the endoplasmic reticulum membrane. phosphatidyl-L-serine (1-16:0, 2-16:1) transport, ER membrane-Golgi membrane (arm), encoded by NEO1 or DNF3.
- pmet_r_3813 [endoplasmic reticulum membrane] + 1.0288e-10 prot_W0TIS0 [cytoplasm] -> phosphatidyl-L-serine (1-16:0, 2-16:1) [Golgi membrane]. phosphatidyl-L-serine (1-16:0, 2-16:1) transport, ER membrane-Golgi membrane (No1), encoded by NEO1.
- phosphatidyl-L-serine (1-16:0, 2-16:1) [endoplasmic reticulum membrane] + 1.0288e-10 prot_W0TIS0 [cytoplasm] -> phosphatidyl-L-serine (1-16:0, 2-16:1) [cell envelope]. phosphatidyl-L-serine (1-16:0, 2-16:1) transport, ER membrane-cell envelope (No1), encoded by NEO1.
- phosphatidyl-L-serine (1-16:0, 2-16:1) [cell envelope] + 1.0288e-10 prot_W0TIS0 [cytoplasm] -> phosphatidyl-L-serine (1-16:0, 2-16:1) [endoplasmic reticulum membrane]. phosphatidyl-L-serine (1-16:0, 2-16:1) transport, ER membrane-cell envelope (reversible) (No1), encoded by NEO1.
- 1.0288e-10 prot_W0T657 [cytoplasm] + pmet_r_3813_REV [Golgi membrane] -> phosphatidyl-L-serine (1-16:0, 2-16:1) [endoplasmic reticulum membrane]. phosphatidyl-L-serine (1-16:0, 2-16:1) transport, ER membrane-Golgi membrane (reversible) (No2), encoded by DNF3.
- 1.0288e-10 prot_W0T657 [cytoplasm] + pmet_r_3814 [endoplasmic reticulum membrane] -> phosphatidyl-L-serine (1-16:1, 2-16:1) [Golgi membrane]. phosphatidyl-L-serine (1-16:1, 2-16:1) transport, ER membrane-Golgi membrane (No2), encoded by DNF3.
- phosphatidyl-L-serine (1-16:1, 2-16:1) -> pmet_r_3814_REV in the Golgi membrane. phosphatidyl-L-serine (1-16:1, 2-16:1) transport, ER membrane-Golgi membrane (reversible) (arm), encoded by NEO1 or DNF3.
- 1.0288e-10 prot_W0TIS0 [cytoplasm] + pmet_r_3814_REV [Golgi membrane] -> phosphatidyl-L-serine (1-16:1, 2-16:1) [endoplasmic reticulum membrane]. phosphatidyl-L-serine (1-16:1, 2-16:1) transport, ER membrane-Golgi membrane (reversible) (No1), encoded by NEO1.